A KEGG organism pathway
Organism: Prevotella melaninogenica (Prokaryotes > Bacteria > Bacteroidota > Prevotella)
Genes are placed on KEGG's reference pathway by orthology. The organism may not use every step.

[Reactions]
- L-Selenocysteine => L-Alanine + Hydrogen selenide. L-Selenocysteine + Reduced acceptor <=> Hydrogen selenide + L-Alanine + Acceptor (R03599, EC 4.4.1.16). Catalysed by cysteine desulfurase / selenocysteine lyase: sufS (HMPREF0659_A5176).
- L-Selenocystathionine => Selenohomocysteine. L-Selenocystathionine + H2O <=> Selenohomocysteine + Ammonia + Pyruvate (R04941, EC 4.4.1.13). Catalysed by cysteine-S-conjugate beta-lyase: HMPREF0659_A5992.
- Selenohomocysteine => L-Selenomethionine. Selenohomocysteine + 5-Methyltetrahydropteroyltri-L-glutamate <=> L-Selenomethionine + Tetrahydropteroyltri-L-glutamate (R09365, EC 2.1.1.13). Catalysed by 5-methyltetrahydrofolate--homocysteine methyltransferase: metH (HMPREF0659_A6783).
- L-Selenomethionine => Selenomethionyl-tRNA(Met). ATP + L-Selenomethionine + tRNA(Met) <=> AMP + Diphosphate + Selenomethionyl-tRNA(Met) (R04773, EC 6.1.1.10). Catalysed by methionyl-tRNA synthetase: metG (HMPREF0659_A6306).
- Selenite => Hydrogen selenide. Hydrogen selenide + 3 NADP+ + 3 H2O <=> Selenite + 3 NADPH + 5 H+ (R03596, EC 1.8.1.9). Catalysed by thioredoxin reductase (NADPH): trxB (HMPREF0659_A6627).
- Methylselenic acid => Methaneselenol. 2 NADPH + 2 H+ + Methylselenic acid <=> 2 NADP+ + 2 H2O + Methaneselenol (R09372, EC 1.8.1.9). Catalysed by thioredoxin reductase (NADPH): trxB.

Name of this pathway: Selenocompound metabolism - Prevotella melaninogenica
KEGG pathway pmz00450
Class: Metabolism > Metabolism of other amino acids
